Path2Models BMID000000142794: Glycine, serine and threonine metabolism
Organism: butyrate-producing bacterium SS3/4
17 reactions and 24 genes.
The model assigns no subsystems; reactions are grouped by the KEGG pathway of their KEGG reaction, so a group may be only a fragment of its pathway. Arrows are two-way because the pipeline did not curate directions.

1. L-Allothreonine acetaldehyde-lyase, EC 4.1.2.48, 4.1.2.49, 4.1.2.5
   glycine + acetaldehyde <=> L-allothreonine zwitterion  (intracellular)
   Genes: CK3_09390

2. ATP:L-aspartate 4-phosphotransferase, EC 2.7.2.4
   ATP + L-aspartate(1-) <=> 4-phosphonato-L-aspartic acid(2-) + ADP  (intracellular)
   Genes: CK3_04020

3. L-Aspartate-4-semialdehyde:NADP+ oxidoreductase (phosphorylating), EC 1.2.1.11
   H(+) + 4-phosphonato-L-aspartic acid(2-) + NADPH <=> L-aspartate 4-semialdehyde + NADP(+) + phosphate  (intracellular)
   Genes: CK3_28090

4. L-Homoserine:NAD+ oxidoreductase, EC 1.1.1.3
   H(+) + NADH(2-) + L-aspartate 4-semialdehyde <=> L-homoserine zwitterion + NAD(+)  (intracellular)
   Genes: CK3_13890 or CK3_18620

5. ATP:L-homoserine O-phosphotransferase, EC 2.7.1.39
   H(+) + O-phosphonato-L-homoserine(2-) + ADP <=> ATP + L-homoserine zwitterion  (intracellular)
   Genes: CK3_30770

6. L-homoserine:NADP+ oxidoreductase, EC 1.1.1.3
   H(+) + L-aspartate 4-semialdehyde + NADPH <=> L-homoserine zwitterion + NADP(+)  (intracellular)
   Genes: CK3_13890 or CK3_18620

7. 3-Phospho-D-glycerate:NAD+ 2-oxidoreductase, EC 1.1.1.95
   H(+) + NADH(2-) + 3-phospho-hydroxypyruvate <=> 3-phospho-D-glycerate + NAD(+)  (intracellular)
   Genes: CK3_17370 or CK3_17860 or CK3_33690 or CK3_33780 or CK3_34440

8. 2-Phospho-D-glycerate 2,3-phosphomutase, EC 5.4.2.1, 5.4.2.4
   3-phospho-D-glycerate <=> 2-phospho-D-glycerate  (intracellular)
   Genes: CK3_03930 or CK3_17780

9. ATP:(R)-glycerate 3-phosphotransferase, EC 2.7.1.31
   H(+) + 3-phospho-D-glycerate + ADP <=> D-glycerate + ATP  (intracellular)
   Genes: CK3_13580

10. 3-Phosphoserine:2-oxoglutarate aminotransferase, EC 2.6.1.52
   2-oxoglutarate + O-phospho-L-serine <=> 3-phospho-hydroxypyruvate + L-glutamate  (intracellular)
   Genes: CK3_17380

11. O-phospho-L-serine phosphohydrolase, EC 3.1.3.2, 3.1.3.26, 3.1.3.3, 3.1.3.8
   H2O + O-phospho-L-serine <=> L-serine + phosphate  (intracellular)
   Genes: CK3_30770

12. L-serine ammonia-lyase, EC 4.2.1.13, 4.3.1.15, 4.3.1.17, 4.3.1.19
   NH4(+) + pyruvate <=> L-serine  (intracellular)
   Genes: CK3_19110 or CK3_19120 or CK3_13250 or CK3_27540

13. L-serine hydro-lyase [adding 1-C-(indol-3-yl)glycerol 3-phosphate; L-tryptophan and glyceraldehyde-3-phosphate-forming], EC 4.2.1.20
   H2O + D-glyceraldehyde 3-phosphate + L-tryptophan zwitterion <=> L-serine + (1S,2R)-1-C-(indol-3-yl)glycerol 3-phosphate(2-)  (intracellular)
   Genes: CK3_08570 or CK3_08580

14. L-threonine ammonia-lyase (2-oxobutanoate-forming), EC 4.3.1.19
   NH4(+) + 2-oxobutanoate <=> L-threonine zwitterion  (intracellular)
   Genes: CK3_13250 or CK3_27540

15. L-threonine acetaldehyde-lyase (glycine-forming), EC 4.1.2.48, 4.1.2.5
   glycine + acetaldehyde <=> L-threonine zwitterion  (intracellular)
   Genes: CK3_09390

16. O-phospho-L-homoserine phosphate-lyase (adding water;L-threonine-forming), EC 4.2.3.1, 4.2.99.2
   O-phosphonato-L-homoserine(2-) + H2O <=> L-threonine zwitterion + phosphate  (intracellular)
   Genes: CK3_00670

17. Trimethylaminoacetate:L-homosysteine S-methyltransferase, EC 2.1.1.5
   homocysteine zwitterion + betaine <=> N,N-dimethylglycine zwitterion + L-methionine zwitterion  (intracellular)
   Genes: CK3_01590 or CK3_22670